Organism: 'Nostoc azollae' 0708. Proteins placed by automatic annotation (unreviewed entries).

Member: glucosamine-1-phosphate N-acetyltransferase (EC 2.3.1.157); UDP-N-acetylglucosamine diphosphorylase (EC 2.7.7.23). Genes: glmU (Aazo_2348, D7DXX6)
  alpha-D-glucosamine 1-phosphate + acetyl-CoA = N-acetyl-alpha-D-glucosamine 1-phosphate + CoA + H(+) [RHEA:13725]
  N-acetyl-alpha-D-glucosamine 1-phosphate + UTP + H(+) = UDP-N-acetyl-alpha-D-glucosamine + diphosphate [RHEA:13509]
Member: UDP-3-O-(3-hydroxymyristoyl)glucosamine N-acyltransferase (EC 2.3.1.191). Genes: lpxD (Aazo_2317, D7DXK4)
  a UDP-3-O-[(3R)-3-hydroxyacyl]-alpha-D-glucosamine + a (3R)-hydroxyacyl-[ACP] = a UDP-2-N,3-O-bis[(3R)-3-hydroxyacyl]-alpha-D-glucosamine + holo-[ACP] + H(+) [RHEA:53836]

Pathway: LPS lipid A biosynthesis (bacterial outer membrane biogenesis) in 'Nostoc azollae' 0708.
